Organism: Trifolium pratense
Source: MapMan bin assignment (PLAZA 5.0)

Genes assigned to this bin (3):
- TPR.G5601
- TPR.G17042
- TPR.G5259

MapMan bin: Lipid metabolism > phytosterol biosynthesis > phytosterol glycosylation > UDP-glucose:sterol glucosyltransferase
Identifier: 5.5.3.1
Parent bin: Lipid metabolism > phytosterol biosynthesis > phytosterol glycosylation
